Target: Tespa1
Organism: Mus musculus (translated from human by orthology)
Evidence: text mining, prediction, high-throughput screens or automatic expansion of pathway diagrams; not curated as such by hand
Identifier: Q3U132
Protein name: Protein TESPA1

Text-mined or predicted regulation:
1. Transcription factors without a cited paper, each regulates transcription of Tespa1: Ctcf [ENCODE-distal, PAZAR, DoRothEA confidence D]; E2f1, Esr1, Ets1, Fos, Foxa1, Prdm14, Sox2, Stat1, Tal1, Tfap2c, Vdr [PAZAR, DoRothEA confidence D]; Ep300, Hdac2, Max, Nanog, Pou5f1, Rad21, Rxra, Sp1 [ENCODE-distal]; Gata2 [ARACNe-GTEx, PAZAR, DoRothEA confidence D]; Myb [ARACNe-GTEx, ReMap, DoRothEA confidence C]; Spi1 [ENCODE-proximal, PAZAR, DoRothEA confidence D]; Terf2 [ReMap, DoRothEA confidence D]